O-Antigen nucleotide sugar biosynthesis - Paracoccus yeei
KEGG pathway pye00541
Organism: Paracoccus yeei (Prokaryotes > Bacteria > Alphaproteobacteria > Paracoccus)
Derived from the reference map by orthology, which does not show that the pathway is active here.
Class: Metabolism > Glycan biosynthesis and metabolism

## dTDP-L-Rha biosynthesis, Glc-1P => dTDP-L-Rha (module M00793, complete in this genome)
1. D-Glucose 1-phosphate => dTDP-glucose. dTTP + D-Glucose 1-phosphate <=> Diphosphate + dTDP-glucose (R02328, EC 2.7.7.24). Catalysed by glucose-1-phosphate thymidylyltransferase: rfbA (A6J80_01300), rfbA (A6J80_22610).
2. dTDP-glucose => dTDP-4-oxo-6-deoxy-D-glucose. dTDP-glucose <=> dTDP-4-oxo-6-deoxy-D-glucose + H2O (R06513, EC 4.2.1.46). Catalysed by dTDP-glucose 4,6-dehydratase: rfbB (A6J80_01290), rfbB (A6J80_22600).
3. dTDP-4-oxo-6-deoxy-D-glucose <=> dTDP-4-dehydro-beta-L-rhamnose (R06514, EC 5.1.3.13). Catalysed by dTDP-4-dehydrorhamnose 3,5-epimerase: rfbC (A6J80_01285), rfbC (A6J80_22595).
4. dTDP-4-dehydro-beta-L-rhamnose => dTDP-L-rhamnose. dTDP-L-rhamnose + NADP+ <=> dTDP-4-dehydro-beta-L-rhamnose + NADPH + H+ (R02777, EC 1.1.1.133). Catalysed by dTDP-4-dehydrorhamnose reductase: rfbD (A6J80_01295), A6J80_22605.

## Further reactions
UDP-glucose => UDP-glucuronate. UDP-glucose + H2O + 2 NAD+ <=> UDP-glucuronate + 2 NADH + 2 H+ (R00286, EC 1.1.1.22). Catalysed by UDPglucose 6-dehydrogenase: A6J80_09970, A6J80_22615.
CDP-3,6-dideoxy-D-glucose <=> CDP-3,6-dideoxy-D-mannose (R04266, EC 5.1.3.10). Catalysed by CDP-paratose 2-epimerase: A6J80_20395.
D-Mannose 1-phosphate <=> GDP-mannose. GTP + D-Mannose 1-phosphate <=> Diphosphate + GDP-mannose (R00885, EC 2.7.7.13). Catalysed by mannose-1-phosphate guanylyltransferase / mannose-6-phosphate isomerase: A6J80_03810.
D-Glucose 1-phosphate <=> UDP-glucose. UTP + D-Glucose 1-phosphate <=> Diphosphate + UDP-glucose (R00289, EC 2.7.7.9). Catalysed by UTP--glucose-1-phosphate uridylyltransferase: A6J80_12080.
N-Acetyl-alpha-D-glucosamine 1-phosphate => UDP-N-acetyl-alpha-D-glucosamine. UTP + N-Acetyl-alpha-D-glucosamine 1-phosphate <=> Diphosphate + UDP-N-acetyl-alpha-D-glucosamine (R00416, EC 2.7.7.23). Catalysed by bifunctional UDP-N-acetylglucosamine pyrophosphorylase / glucosamine-1-phosphate N-acetyltransferase: glmU (A6J80_14945).

## Other genes on the map
galE (A6J80_12085): UDP-glucose 4-epimerase GalE [K01784; EC 5.1.3.2]
A6J80_09560: NAD(P)-dependent oxidoreductase [K01784; EC 5.1.3.2]
glf (A6J80_09225): UDP-galactopyranose mutase [K01854; EC 5.4.99.9]
A6J80_07540: phosphomannomutase [K01840; EC 5.4.2.8]

## Modules complete in this genome
dTDP-L-Rha biosynthesis, Glc-1P => dTDP-L-Rha (M00793)
